# Clostridioides difficile DSM 28669

Carbohydrate-active enzymes of this genome, by CAZy family (locus or protein name [GenBank protein]).
Taxonomy ID: 1496
Lineage: cellular organisms; Bacteria; Bacillati; Bacillota; Clostridia; Peptostreptococcales; Peptostreptococcaceae; Clostridioides
Glycoside Hydrolases (GH) in 39 proteins; GlycosylTransferases (GT) in 23 proteins; Carbohydrate Esterases (CE) in 11 proteins; Carbohydrate-Binding Modules (CBM) in 6 proteins

GH1 (4): CDIF28669_00477 (BglA) [AXU63149.1]; CDIF28669_00911 [AXU63574.1]; CDIF28669_03188 (Bgla1) [AXU65778.1]; CDIF28669_03172 (AscB) [AXU65762.1]
GH4 (5): CDIF28669_03037 (CelF) [AXU65628.1]; CDIF28669_02633 [AXU65239.1]; CDIF28669_01357 (GlvG) [AXU64009.1]; CDIF28669_03146 (GlvA) [AXU65736.1]; CDIF28669_00960 [AXU63623.1]
GH5 (2): CDIF28669_00094 [AXU62824.1]; CDIF28669_02680 [AXU65284.1]
GH13 (4): CDIF28669_00727 [AXU63393.1]; CDIF28669_00982 [AXU63645.1]; CDIF28669_00539 (MalL) [AXU63209.1]; CDIF28669_03184 (TreA) [AXU65774.1]
GH18 (1): CDIF28669_01461 [AXU64112.1]
GH23 (4): CDIF28669_01142 [AXU63798.1]; CDIF28669_00339 [AXU63016.1]; CDIF28669_03564 [AXU66137.1]; CDIF28669_03341 [AXU65920.1]
GH31 (1): CDIF28669_03157 [AXU65747.1]
GH32 (1): CDIF28669_01934 (SacA) [AXU64564.1]
GH38 (4): CDIF28669_00726 [AXU63392.1]; CDIF28669_03178 [AXU65768.1]; CDIF28669_03100 [AXU65690.1]; CDIF28669_02704 [AXU65308.1]
GH43+CBM91 (1): CDIF28669_00095 [AXU62825.1]
GH65 (1): CDIF28669_02295 (MapA) [AXU64914.1]
GH73 (3): CDIF28669_01324 (AcD) [AXU63976.1]; CDIF28669_01059 [AXU63721.1]; CDIF28669_02294 [AXU64913.1]
GH113 (1): CDIF28669_01057 [AXU63719.1]
GH123 (1): CDIF28669_02681 [AXU65285.1]
GH170 (2): CDIF28669_03134 [AXU65724.1]; CDIF28669_03851 [AXU66415.1]
GH190 (1): CDIF28669_00612 (SleC) [AXU63279.1]
GHnc (1): CDIF28669_02300 [AXU64919.1]
GT2 (9): CDIF28669_01229 [AXU63884.1]; CDIF28669_02924 [AXU65518.1]; CDIF28669_00353 [AXU63030.1]; CDIF28669_01055 [AXU63717.1]; CDIF28669_02920 (TuaG) [AXU65514.1]; CDIF28669_02921 [AXU65515.1]; CDIF28669_03531 [AXU66105.1]; CDIF28669_02922 [AXU65516.1]; CDIF28669_02679 [AXU65283.1]
GT4 (2): CDIF28669_00936 [AXU63599.1]; CDIF28669_02918 [AXU65512.1]
GT5 (1): CDIF28669_00980 (GlgA) [AXU63643.1]
GT28 (4): CDIF28669_01363 [AXU64015.1]; CDIF28669_02873 [AXU65467.1]; CDIF28669_02789 (MurG) [AXU65391.1]; CDIF28669_00034 [AXU62810.1]
GT32 (1): CDIF28669_02926 [AXU65520.1]
GT35 (1): CDIF28669_00981 (GlgP) [AXU63644.1]
GT51 (2): CDIF28669_00880 [AXU63543.1]; CDIF28669_02509 [AXU65118.1]
GT119 (2): CDIF28669_02790 (FtsW) [AXU65392.1]; CDIF28669_01164 (MrdB) [AXU63820.1]
GT125 (1): CDIF28669_02925 [AXU65519.1]
CE4 (9): CDIF28669_02872 [AXU65466.1]; CDIF28669_02734 [AXU65338.1]; CDIF28669_01458 [AXU64109.1]; CDIF28669_03367 [AXU65945.1]; CDIF28669_02867 [AXU65461.1]; CDIF28669_01552 [AXU64201.1]; CDIF28669_03377 [AXU65954.1]; CDIF28669_01588 [AXU64235.1]; CDIF28669_01472 [AXU64123.1]
CE9 (2): CDIF28669_03645 (AgaA) [AXU66214.1]; CDIF28669_01034 (NagA) [AXU63696.1]
CBM34+GH13 (1): CDIF28669_02297 [AXU64916.1]
CBM48+GH13 (1): CDIF28669_02660 (GbeA) [AXU65264.1]
CBM50 (3): CDIF28669_01652 [AXU64296.1]; CDIF28669_03410 [AXU65986.1]; CDIF28669_03767 [AXU66331.1]